# Protein biosynthesis > translation termination > ribosome recycling factor (RLI/ABCE)

Organism: Solanum lycopersicum
Source: MapMan bin assignment (PLAZA 5.0)

Genes assigned to this bin (2):
- ABCE2 (ABC transporter E family member 2)
- ABCE1 (ABC transporter E family member 1)

Identifier: 17.6.1
Parent bin: Protein biosynthesis > translation termination
